Prephenate biosynthesis in Oryza rufipogon

Class: Metabolic intermediate biosynthesis. Proteins placed by automatic annotation (unreviewed entries).

Sub-pathway: prephenate from chorismate
Step 1 of 1: chorismate mutase (EC 5.4.99.5). Genes: ORUFI01G35210 (A0A0E0N2V3), ORUFI02G06260 (A0A0E0NAS0), ORUFI08G18110 (A0A0E0QJL1), ORUFI12G18610 (A0A0E0RJ53)
  chorismate = prephenate [RHEA:13897]
